Mureine biosynthesis in Chryseotalea WA131a

Genome GCA_025370075.1 (Bacteroidota); 11 of 11 orthologous groups present.

- MurA, UDP-N-acetylglucosamine enolpyruvyl transferase (COG0766; EC 2.5.1.7): KA713_08665 (UXE68625.1, 435 aa)
  phosphoenolpyruvate + UDP-N-acetyl-alpha-D-glucosamine = UDP-N-acetyl-3-O-(1-carboxyvinyl)-alpha-D-glucosamine + phosphate
- MurB, UDP-N-acetylmuramate dehydrogenase (COG0812; 1.3.1.98): KA713_20780 (UXE66838.1, 340 aa)
  UDP-N-acetyl-alpha-D-muramate + NADP(+) = UDP-N-acetyl-3-O-(1-carboxyvinyl)-alpha-D-glucosamine + NADPH + H(+)
- MurC, UDP-N-acetylmuramate-alanine ligase (COG0773; EC 6.3.2.8): KA713_20990 (UXE66874.1, 462 aa)
  UDP-N-acetyl-alpha-D-muramate + L-alanine + ATP = UDP-N-acetyl-alpha-D-muramoyl-L-alanine + ADP + phosphate + H(+)
- MurD, UDP-N-acetylmuramoylalanine-D-glutamate ligase (COG0771; EC 6.3.2.9): KA713_20975 (UXE66871.1, 453 aa)
  UDP-N-acetyl-alpha-D-muramoyl-L-alanine + D-glutamate + ATP = UDP-N-acetyl-alpha-D-muramoyl-L-alanyl-D-glutamate + ADP + phosphate + H(+)
- MurE, UDP-N-acetylmuramyl tripeptide synthase (COG0769; EC 6.3.2.13): KA713_20965 (UXE66869.1, 487 aa)
  UDP-N-acetyl-alpha-D-muramoyl-L-alanyl-D-glutamate + meso-2,6-diaminopimelate + ATP = UDP-N-acetyl-alpha-D-muramoyl-L-alanyl-gamma-D-glutamyl-meso-2,6-diaminopimelate + ADP + phosphate + H(+)
- MurF, UDP-N-acetylmuramyl pentapeptide synthase (COG0770; EC 6.3.2.10): KA713_12975 (UXE65389.1, 427 aa), KA713_15150 (UXE65789.1, 810 aa)
  UDP-N-acetyl-alpha-D-muramoyl-L-alanyl-gamma-D-glutamyl-L-lysine + D-alanyl-D-alanine + ATP = UDP-N-acetyl-alpha-D-muramoyl-L-alanyl-gamma-D-glutamyl-L-lysyl-D-alanyl-D-alanine + ADP + phosphate + H(+)
- Rfe, UDP-N-acetylmuramyl pentapeptide phosphotransferase/UDP-N-acetylglucosamine-1-phosphate transferase (COG0472; EC 2.7.8.13): KA713_10515 (UXE68977.1, 342 aa), KA713_13885 (UXE65556.1, 360 aa), KA713_20970 (UXE66870.1, 407 aa)
  UDP-N-acetyl-alpha-D-muramoyl-L-alanyl-gamma-D-glutamyl-L-lysyl-D-alanyl-D-alanine + di-trans,octa-cis-undecaprenyl phosphate = Mur2Ac(oyl-L-Ala-gamma-D-Glu-L-Lys-D-Ala-D-Ala)-di-trans,octa-cis-undecaprenyl diphosphate + UMP
- MurG, UDP-N-acetylglucosamine:LPS N-acetylglucosamine transferase (COG0707; EC 2.4.1.227): KA713_00400 (UXE67100.1, 352 aa), KA713_04900 (UXE67933.1, 329 aa), KA713_20985 (UXE66873.1, 385 aa)
  Mur2Ac(oyl-L-Ala-gamma-D-Glu-L-Lys-D-Ala-D-Ala)-di-trans,octa-cis-undecaprenyl diphosphate + UDP-N-acetyl-alpha-D-glucosamine = beta-D-GlcNAc-(1->4)-Mur2Ac(oyl-L-Ala-gamma-D-Glu-L-Lys-D-Ala-D-Ala)-di-trans,octa-cis-undecaprenyl diphosphate + UDP + H(+)
- MurI, Glutamate racemase (COG0796; EC 5.1.1.3): KA713_10600 (UXE69097.1, 268 aa)
  L-glutamate = D-glutamate
- DdlA, D-alanine-D-alanine ligase (COG1181; EC 6.3.2.4): KA713_18470 (UXE66411.1, 359 aa)
  2 D-alanine + ATP = D-alanyl-D-alanine + ADP + phosphate + H(+)
- Alr, Alanine racemase (COG0787; EC 5.1.1.1): KA713_15150 (UXE65789.1, 810 aa)
  L-alanine = D-alanine
